Polar auxin transport

Organism: Saccharum spontaneum
Source: Plant Reactome R-SSP-8858053; GO: auxin polar transport (GO:0009926)

Inferred computationally, by protein orthology, from the curated rice pathway; names of forms and residue numbers follow that pathway's proteins.

Part of: Auxin transport; Root gravitropism

Steps (the source gives no order; links and order are inferred where one step's product is used by another):

(1) Auxin efflux transport (plasma membrane)
Inputs: IAA(-) [cytosol]
Outputs: IAA(-) [periplasmic space]
Enzyme or catalyst: (PIN) Auxin efflux transporter [plasma membrane], auxin efflux transmembrane transporter activity
Where:
  IAA(-) = indole-3-acetate
  (PIN) Auxin efflux transporter = any of Homologues of PIN1d, Homologues of PIN2, Sspon.02G0010870-1P
  Homologues of PIN1d = any of Sspon.05G0020310-3C, Sspon.05G0020310-1A
  Homologues of PIN2 = any of Sspon.08G0019170-2C, Sspon.08G0019170-1B, Sspon.08G0019170-3D
Followed by: step 2

(2) Auxin influx transport (plasma membrane)
Inputs: IAA(-) [periplasmic space]
Outputs: IAA(-) [cytosol]
Enzyme or catalyst: Homologues of YSL15 [plasma membrane], iron-nicotianamine transmembrane transporter activity
Where:
  Homologues of YSL15 = any of Sspon.05G0006150-2P, Sspon.05G0006150-1P
Followed by: step 1

Genes (8): Sspon.02G0010870-1P, Sspon.05G0006150-1P, Sspon.05G0006150-2P, Sspon.05G0020310-1A, Sspon.05G0020310-3C, Sspon.08G0019170-1B, Sspon.08G0019170-2C, Sspon.08G0019170-3D